Phospholipid metabolism in Lonsdalea quercina

Class: Lipid metabolism. Proteins placed by automatic annotation (unreviewed entries).

Member: acyl phosphate:glycerol-3-phosphate acyltransferase (EC 2.3.1.275). Genes: plsY (SAMN02982996_01442, A0A1H4AIE0)
  an acyl phosphate + sn-glycerol 3-phosphate = a 1-acyl-sn-glycero-3-phosphate + phosphate [RHEA:34075]
Member: phosphate acyltransferase (EC 2.3.1.274). Genes: plsX (SAMN02982996_01053, A0A1H3YNQ3)
  a fatty acyl-[ACP] + phosphate = an acyl phosphate + holo-[ACP] [RHEA:42292]
